Organism: Oropetium thomaeum
Source: MapMan bin assignment (PLAZA 5.0)

Genes assigned to this bin (1):
- Ot_Chr7_g16520

MapMan bin: RNA biosynthesis > DNA-dependent RNA polymerase (Pol) complexes > Pol I catalytic components > subunit 2
Identifier: 15.1.1.2
Parent bin: RNA biosynthesis > DNA-dependent RNA polymerase (Pol) complexes > Pol I catalytic components
